One subsystem of EMBL GEMs Terasakiispira papahanaumokuakeensis PH27A, a genome-scale metabolic model of Terasakiispira papahanaumokuakeensis PH27A: 13 reactions and 19 genes.
The model file names no subsystems; reactions are grouped by the subsystem or pathway that their identifiers have in BiGG, VMH, KEGG or MetaCyc, so a group may be only a fragment of its pathway.

1. Alanyl aminopeptidase (cys-gly), EC 3.4.13.18
   Cys-Gly + H2O => L-Cysteine + Glycine  (cytosol)
   Genes: WP_068996725.1 or WP_068997156.1 or WP_068997458.1 or WP_084004374.1

2. Cysteine Desulfhydrase, EC 4.4.1.8
   L-Cysteine + H2O => Hydrogen sulfide + Ammonium + Pyruvate  (cytosol)
   Genes: WP_068997731.1 or WP_068997992.1

3. Cysteine synthase, EC 2.5.1.65
   O-Acetyl-L-serine + Hydrogen sulfide => Acetate + L-Cysteine + H+  (cytosol)
   Genes: WP_068997268.1 or WP_068997472.1

4. Cysteine desulfurase
   L-Cysteine => L-Alanine + Sulfur  (cytosol)
   Genes: WP_084004374.1

5. Sulfate adenyltransferase, EC 2.7.7.4
   ATP + GTP + H2O + Sulfate => Adenosine 5'-phosphosulfate + GDP + Phosphate + Diphosphate  (cytosol)
   Genes: WP_068999641.1

6. Adenylyl-sulfate kinase, EC 2.7.1.25
   Adenosine 5'-phosphosulfate + ATP => ADP + H+ + 3'-Phosphoadenylyl sulfate  (cytosol)

7. Phosphoadenylyl-sulfate reductase (thioredoxin), EC 1.8.4.8
   3'-Phosphoadenylyl sulfate + Reduced thioredoxin => 2 H+ + Adenosine 3',5'-bisphosphate + Sulfite + Oxidized thioredoxin  (cytosol)
   Genes: WP_068996593.1 or WP_068996766.1 or WP_068998961.1 or (WP_068996593.1 and WP_068998961.1) or (WP_068996766.1 and WP_068998961.1)

8. 3',5'-bisphosphate nucleotidase, EC 3.1.3.7
   H2O + Adenosine 3',5'-bisphosphate => AMP + Phosphate  (cytosol)
   Genes: WP_068999680.1

9. Sulfite reductase  NADPH2, EC 1.8.1.2
   5 H+ + 3 Nicotinamide adenine dinucleotide phosphate - reduced + Sulfite => 3 H2O + Hydrogen sulfide + 3 Nicotinamide adenine dinucleotide phosphate  (cytosol)
   Genes: WP_068998363.1

10. Phosphoadenylyl-sulfate reductase (glutaredoxin), EC 1.8.4.8
   Glutaredoxin (reduced) + 3'-Phosphoadenylyl sulfate => Glutaredoxin (oxidized) + 2 H+ + Adenosine 3',5'-bisphosphate + Sulfite  (cytosol)
   Genes: WP_068997760.1 or WP_068997788.1 or WP_068998961.1 or (WP_068997760.1 and WP_068998961.1) or (WP_068997788.1 and WP_068998961.1)

11. Serine O-acetyltransferase, EC 2.3.1.30
   Acetyl-CoA + L-Serine <=> O-Acetyl-L-serine + Coenzyme A  (cytosol)
   Genes: WP_068996820.1 or WP_084004375.1

12. O-acetyl-L-serine sulfhydrylase, EC 2.5.1.47
   O-Acetyl-L-serine + Thiosulfate => Acetate + S-Sulfo-L-cysteine  (cytosol)
   Genes: WP_068999035.1

13. S-sulfo-L-cysteine sulfite lyase
   2 Reduced glutathione + S-Sulfo-L-cysteine => L-Cysteine + Oxidized glutathione + H+ + Sulfite  (cytosol)

Genes: WP_068996725.1, WP_068997156.1, WP_068997458.1, WP_084004374.1, WP_068999680.1, WP_068997731.1, WP_068997992.1, WP_068997268.1, WP_068997472.1, WP_068996593.1, WP_068996766.1, WP_068998961.1, WP_068997760.1, WP_068997788.1, WP_068999641.1, WP_068996820.1, WP_084004375.1, WP_068999035.1, WP_068998363.1

Subsystem: Cysteine Metabolism